# FANhyb_rscf00000633.1.g00001.1 targets (part 2 of 3)

Organism: Fragaria x ananassa
Source: PlantRegMap
Method: promoter scan with the factor's binding motif, no further support

Genes with the motif in their promoter, continued:
FANhyb_icon14050297_r.1.g00001.1, FANhyb_icon14086369_r.1.g00001.1, FANhyb_icon14164831_o.1.g00001.1, FANhyb_icon14203573_s.1.g00001.1, FANhyb_icon14230687_s.1.g00001.1, FANhyb_icon14236623_s.1.g00001.1, FANhyb_icon14265197_r.1.g00001.1, FANhyb_icon14326081_r.1.g00001.1, FANhyb_icon14367733_r.1.g00001.1, FANhyb_icon14377323_r.1.g00001.1, FANhyb_icon14381777_s.1.g00001.1, FANhyb_icon14382661_r.1.g00001.1, FANhyb_icon14427107_r.1.g00001.1, FANhyb_icon14488253_s.1.g00001.1, FANhyb_icon14591361_s.1.g00001.1, FANhyb_icon14610557_s.1.g00001.1, FANhyb_icon14617087_s.1.g00001.1, FANhyb_icon14623275_s.1.g00001.1, FANhyb_icon14629641_s.1.g00001.1, FANhyb_icon14643325_r.1.g00001.1, FANhyb_icon14653255_s.1.g00001.1, FANhyb_icon14671967_s.1.g00001.1, FANhyb_icon14696335_s.1.g00001.1, FANhyb_icon14718553_r.1.g00001.1, FANhyb_icon14732411_r.1.g00001.1,
FANhyb_icon14741199_r.1.g00001.1, FANhyb_icon14746187_s.1.g00001.1, FANhyb_icon14760051_r.1.g00001.1, FANhyb_icon14769687_s.1.g00001.1, FANhyb_icon14838779_r.1.g00001.1, FANhyb_icon14885877_s.1.g00001.1, FANhyb_icon14957111_s.1.g00001.1, FANhyb_icon14970309_r.1.g00001.1, FANhyb_icon15044401_s.1.g00001.1, FANhyb_icon15052689_s.1.g00001.1, FANhyb_icon15070359_s.1.g00001.1, FANhyb_icon15082811_o.1.g00001.1, FANhyb_icon15140005_o.1.g00001.1, FANhyb_icon15163373_s.1.g00001.1, FANhyb_icon15174187_o.1.g00001.1, FANhyb_icon15175059_o.1.g00001.1, FANhyb_icon15200255_o.1.g00001.1, FANhyb_icon15230195_s.1.g00001.1, FANhyb_icon15230197_s.1.g00001.1, FANhyb_icon15272415_o.1.g00001.1, FANhyb_icon15275053_o.1.g00001.1, FANhyb_icon15291161_r.1.g00001.1, FANhyb_icon15309725_s.1.g00001.1, FANhyb_icon15321351_s.1.g00001.1, FANhyb_icon15344337_o.1.g00001.1,
FANhyb_icon15344337_o.1.g00002.1, FANhyb_icon15363369_s.1.g00001.1, FANhyb_icon15376073_s.1.g00001.1, FANhyb_icon15376073_s.1.g00002.1, FANhyb_icon15385905_s.1.g00001.1, FANhyb_icon15397869_o.1.g00001.1, FANhyb_icon15401765_s.1.g00001.1, FANhyb_icon15401765_s.1.g00002.1, FANhyb_icon15405623_r.1.g00001.1, FANhyb_icon15420459_o.1.g00001.1, FANhyb_icon15433199_o.1.g00001.1, FANhyb_icon15446827_o.1.g00001.1, FANhyb_icon15469595_s.1.g00001.1, FANhyb_icon15498452_o.1.g00001.1, FANhyb_icon15510550_o.1.g00001.1, FANhyb_icon15529884_r.1.g00001.1, FANhyb_icon15545908_r.1.g00001.1, FANhyb_icon15567706_s.1.g00001.1, FANhyb_icon15585146_o.1.g00001.1, FANhyb_icon15627784_o.1.g00001.1, FANhyb_icon15650136_s.1.g00001.1, FANhyb_icon15688184_o.1.g00001.1, FANhyb_icon15700684_s.1.g00001.1, FANhyb_icon15741716_o.1.g00001.1, FANhyb_icon15761764_s.1.g00001.1,
FANhyb_icon15766082_s.1.g00001.1, FANhyb_icon15768050_r.1.g00001.1, FANhyb_icon15790744_s.1.g00001.1, FANhyb_icon15797180_o.1.g00001.1, FANhyb_icon15812544_o.1.g00001.1, FANhyb_icon15812544_o.1.g00002.1, FANhyb_icon15816178_s.1.g00001.1, FANhyb_icon15821486_s.1.g00001.1, FANhyb_icon15857340_o.1.g00001.1, FANhyb_icon15871660_o.1.g00001.1, FANhyb_icon15879778_o.1.g00001.1, FANhyb_icon15882774_o.1.g00001.1, FANhyb_icon15910290_r.1.g00001.1, FANhyb_icon15913134_s.1.g00001.1, FANhyb_icon15926750_r.1.g00001.1, FANhyb_icon15934968_r.1.g00001.1, FANhyb_icon15935014_o.1.g00001.1, FANhyb_icon15936502_s.1.g00001.1, FANhyb_icon15941948_s.1.g00001.1, FANhyb_icon15942668_s.1.g00001.1, FANhyb_icon15949092_s.1.g00001.1, FANhyb_icon15980990_s.1.g00001.1, FANhyb_icon15990013_r.1.g00001.1, FANhyb_icon16011461_o.1.g00001.1, FANhyb_icon16016901_o.1.g00001.1,
FANhyb_icon16035277_o.1.g00001.1, FANhyb_icon16042195_o.1.g00001.1, FANhyb_icon16053475_o.1.g00001.1, FANhyb_icon16054095_o.1.g00001.1, FANhyb_icon16074631_r.1.g00001.1, FANhyb_icon16083657_o.1.g00001.1, FANhyb_icon16113583_o.1.g00001.1, FANhyb_icon16116831_o.1.g00001.1, FANhyb_icon16130859_s.1.g00001.1, FANhyb_icon16139253_o.1.g00001.1, FANhyb_icon16143193_s.1.g00001.1, FANhyb_icon16156655_o.1.g00001.1, FANhyb_icon16161287_o.1.g00001.1, FANhyb_icon16187177_r.1.g00001.1, FANhyb_icon16191981_o.1.g00001.1, FANhyb_icon16211265_r.1.g00001.1, FANhyb_icon16211265_r.1.g00002.1, FANhyb_icon16216285_o.1.g00001.1, FANhyb_icon16235925_s.1.g00001.1, FANhyb_icon16245577_s.1.g00002.1, FANhyb_icon16270457_s.1.g00001.1, FANhyb_icon16272611_s.1.g00001.1, FANhyb_icon16277591_s.1.g00001.1, FANhyb_icon16283687_o.1.g00001.1, FANhyb_icon16287289_s.1.g00001.1,
FANhyb_icon16289261_o.1.g00001.1, FANhyb_icon16318723_s.1.g00001.1, FANhyb_icon16322329_o.1.g00001.1, FANhyb_icon16326099_r.1.g00001.1, FANhyb_icon16331075_o.1.g00001.1, FANhyb_icon16336285_s.1.g00001.1, FANhyb_icon16342305_r.1.g00001.1, FANhyb_icon16346875_o.1.g00001.1, FANhyb_icon16375501_s.1.g00001.1, FANhyb_icon16377603_r.1.g00001.1, FANhyb_icon16380449_s.1.g00001.1, FANhyb_icon16382099_s.1.g00001.1, FANhyb_icon16389069_o.1.g00001.1, FANhyb_icon16398609_s.1.g00001.1, FANhyb_icon16426089_o.1.g00001.1, FANhyb_icon16427577_o.1.g00001.1, FANhyb_icon16463621_s.1.g00001.1, FANhyb_icon16473543_o.1.g00001.1, FANhyb_icon16477199_o.1.g00001.1, FANhyb_icon16481071_o.1.g00001.1, FANhyb_icon16490885_o.1.g00001.1, FANhyb_icon16496915_s.1.g00001.1, FANhyb_icon16510279_o.1.g00001.1, FANhyb_icon16515157_o.1.g00001.1, FANhyb_icon16527301_s.1.g00001.1,
FANhyb_icon16533355_o.1.g00001.1, FANhyb_icon16538339_o.1.g00001.1, FANhyb_icon16546843_s.1.g00001.1, FANhyb_icon16548725_s.1.g00001.1, FANhyb_icon16555017_o.1.g00001.1, FANhyb_icon16557893_s.1.g00001.1, FANhyb_icon16575469_r.1.g00001.1, FANhyb_icon16592839_s.1.g00001.1, FANhyb_icon16594369_o.1.g00001.1, FANhyb_icon16617459_r.1.g00001.1, FANhyb_icon16618255_o.1.g00001.1, FANhyb_icon16641359_o.1.g00001.1, FANhyb_icon16658919_r.1.g00001.1, FANhyb_icon16663269_r.1.g00001.1, FANhyb_icon16675425_o.1.g00001.1, FANhyb_icon16687983_s.1.g00001.1, FANhyb_icon16703539_s.1.g00001.1, FANhyb_icon16731865_o.1.g00001.1, FANhyb_icon16741185_s.1.g00001.1, FANhyb_icon16773703_o.1.g00001.1, FANhyb_icon16799731_o.1.g00001.1, FANhyb_icon16805369_s.1.g00001.1, FANhyb_icon16830689_o.1.g00001.1, FANhyb_icon16857768_o.1.g00001.1, FANhyb_icon16886156_s.1.g00001.1,
FANhyb_icon16886158_s.1.g00001.1, FANhyb_icon16888940_s.1.g00001.1, FANhyb_icon16888942_s.1.g00001.1, FANhyb_icon16892118_s.1.g00001.1, FANhyb_icon16900636_r.1.g00001.1, FANhyb_icon16914602_o.1.g00001.1, FANhyb_icon16917274_o.1.g00001.1, FANhyb_icon16922266_s.1.g00001.1, FANhyb_icon16926356_o.1.g00001.1, FANhyb_icon16934796_s.1.g00001.1, FANhyb_icon16951532_s.1.g00001.1, FANhyb_icon16951966_r.1.g00001.1, FANhyb_icon16959794_o.1.g00001.1, FANhyb_icon16994434_s.1.g00001.1, FANhyb_icon17000936_o.1.g00001.1, FANhyb_icon17001342_o.1.g00001.1, FANhyb_icon17032334_s.1.g00001.1, FANhyb_icon17043354_o.1.g00001.1, FANhyb_icon17052106_r.1.g00001.1, FANhyb_icon17061908_s.1.g00001.1, FANhyb_icon17095296_o.1.g00001.1, FANhyb_icon17104142_r.1.g00001.1, FANhyb_icon17105522_r.1.g00001.1, FANhyb_icon17122823_r.1.g00001.1, FANhyb_icon17128425_s.1.g00001.1,
FANhyb_icon17130821_s.1.g00001.1, FANhyb_icon17142777_r.1.g00001.1, FANhyb_icon17150505_r.1.g00001.1, FANhyb_icon17158237_s.1.g00001.1, FANhyb_icon17177264_r.1.g00001.1, FANhyb_icon17186362_s.1.g00001.1, FANhyb_icon17202062_o.1.g00001.1, FANhyb_icon17215944_o.1.g00001.1, FANhyb_icon17232512_o.1.g00001.1, FANhyb_icon17259548_o.1.g00001.1, FANhyb_icon17266842_s.1.g00001.1, FANhyb_icon17268882_s.1.g00001.1, FANhyb_icon17268884_s.1.g00001.1, FANhyb_icon17278956_s.1.g00001.1, FANhyb_icon17291900_s.1.g00001.1, FANhyb_icon17296940_s.1.g00001.1, FANhyb_icon17302476_s.1.g00001.1, FANhyb_icon17304710_r.1.g00001.1, FANhyb_icon17334684_o.1.g00001.1, FANhyb_icon17360344_o.1.g00001.1, FANhyb_icon17390402_r.1.g00001.1, FANhyb_icon17402580_o.1.g00001.1, FANhyb_icon17409648_r.1.g00001.1, FANhyb_icon17422698_s.1.g00001.1, FANhyb_icon17430458_o.1.g00001.1,
FANhyb_icon17450492_o.1.g00001.1, FANhyb_icon17452622_r.1.g00001.1, FANhyb_icon17467678_o.1.g00001.1, FANhyb_icon17473182_o.1.g00001.1, FANhyb_icon17479798_s.1.g00001.1, FANhyb_icon17484986_s.1.g00001.1, FANhyb_icon17487764_o.1.g00001.1, FANhyb_icon17503760_o.1.g00001.1, FANhyb_icon17545313_o.1.g00001.1, FANhyb_icon17555799_o.1.g00001.1, FANhyb_icon17591909_s.1.g00001.1, FANhyb_icon17607889_o.1.g00001.1, FANhyb_icon17607889_o.1.g00002.1, FANhyb_icon17623617_s.1.g00001.1, FANhyb_icon17632663_o.1.g00001.1, FANhyb_icon17648175_o.1.g00001.1, FANhyb_icon17670117_s.1.g00002.1, FANhyb_icon17676477_s.1.g00001.1, FANhyb_icon17676479_s.1.g00001.1, FANhyb_icon17697755_o.1.g00001.1, FANhyb_icon17720111_o.1.g00001.1, FANhyb_icon17723009_o.1.g00001.1, FANhyb_icon17752459_s.1.g00001.1, FANhyb_icon17757681_s.1.g00001.1, FANhyb_icon17760659_s.1.g00001.1,
FANhyb_icon17763789_o.1.g00001.1, FANhyb_icon17763789_o.1.g00002.1, FANhyb_icon17766475_o.1.g00001.1, FANhyb_icon17771401_o.1.g00001.1, FANhyb_icon17773797_s.1.g00001.1, FANhyb_icon17787791_o.1.g00001.1, FANhyb_icon17788059_o.1.g00001.1, FANhyb_icon17792135_s.1.g00001.1, FANhyb_icon17829691_s.1.g00001.1, FANhyb_icon17854355_s.1.g00001.1, FANhyb_icon17861805_s.1.g00001.1, FANhyb_icon17867807_o.1.g00001.1, FANhyb_icon17888049_s.1.g00001.1, FANhyb_icon17888507_o.1.g00001.1, FANhyb_icon17899459_s.1.g00001.1, FANhyb_icon17900603_s.1.g00001.1, FANhyb_icon17901731_s.1.g00001.1, FANhyb_icon17902563_s.1.g00001.1, FANhyb_icon17910349_o.1.g00001.1, FANhyb_icon17931105_s.1.g00001.1, FANhyb_icon17941757_o.1.g00001.1, FANhyb_icon17960841_s.1.g00001.1, FANhyb_icon17974793_o.1.g00001.1, FANhyb_icon17979081_r.1.g00001.1, FANhyb_icon18000275_s.1.g00001.1,
FANhyb_icon18016345_s.1.g00001.1, FANhyb_icon18020269_o.1.g00001.1, FANhyb_icon18023333_s.1.g00001.1, FANhyb_icon18046601_s.1.g00001.1, FANhyb_icon18058697_s.1.g00001.1, FANhyb_icon18066519_o.1.g00001.1, FANhyb_icon18076175_s.1.g00001.1, FANhyb_icon18076351_o.1.g00001.1, FANhyb_icon18085341_s.1.g00001.1, FANhyb_icon18089107_o.1.g00001.1, FANhyb_icon18091237_s.1.g00001.1, FANhyb_icon18113231_s.1.g00001.1, FANhyb_icon18122129_r.1.g00001.1, FANhyb_icon18122189_s.1.g00001.1, FANhyb_icon18123617_s.1.g00001.1, FANhyb_icon18131411_s.1.g00002.1, FANhyb_icon18137619_s.1.g00001.1, FANhyb_icon18143367_s.1.g00001.1, FANhyb_icon18145113_s.1.g00001.1, FANhyb_icon18148175_s.1.g00001.1, FANhyb_icon18148241_s.1.g00001.1, FANhyb_icon18157813_s.1.g00001.1, FANhyb_icon18157815_s.1.g00001.1, FANhyb_icon18160697_o.1.g00001.1, FANhyb_icon18179649_s.1.g00001.1,
FANhyb_icon18180187_r.1.g00001.1, FANhyb_icon18180965_s.1.g00001.1, FANhyb_icon18181473_s.1.g00001.1, FANhyb_icon18205009_s.1.g00001.1, FANhyb_icon18209677_o.1.g00001.1, FANhyb_icon18223959_s.1.g00001.1, FANhyb_icon18227005_s.1.g00001.1, FANhyb_icon18234939_s.1.g00001.1, FANhyb_icon18236073_s.1.g00001.1, FANhyb_icon18257557_s.1.g00001.1, FANhyb_icon18259063_s.1.g00001.1, FANhyb_icon18262821_s.1.g00001.1, FANhyb_icon18267765_r.1.g00001.1, FANhyb_icon18269049_o.1.g00001.1, FANhyb_icon18274501_o.1.g00001.1, FANhyb_icon18286403_s.1.g00001.1, FANhyb_icon18290295_o.1.g00001.1, FANhyb_icon18295673_s.1.g00001.1, FANhyb_icon18313049_s.1.g00001.1, FANhyb_icon18319439_o.1.g00001.1, FANhyb_icon18320607_o.1.g00001.1, FANhyb_icon18330535_s.1.g00001.1, FANhyb_icon18338931_o.1.g00001.1, FANhyb_icon18348073_s.1.g00001.1, FANhyb_icon18354513_s.1.g00001.1,
FANhyb_icon18370561_s.1.g00001.1, FANhyb_icon18382817_o.1.g00001.1, FANhyb_icon18386325_s.1.g00001.1, FANhyb_icon18390229_o.1.g00001.1, FANhyb_icon18404751_r.1.g00001.1, FANhyb_icon18405851_s.1.g00001.1, FANhyb_icon18422123_o.1.g00001.1, FANhyb_icon18423811_s.1.g00001.1, FANhyb_icon18427509_o.1.g00001.1, FANhyb_icon18443871_s.1.g00001.1, FANhyb_icon18447373_o.1.g00001.1, FANhyb_icon18452467_s.1.g00001.1, FANhyb_icon18453807_s.1.g00001.1, FANhyb_icon18464961_o.1.g00001.1, FANhyb_icon18466859_o.1.g00001.1, FANhyb_icon18471741_s.1.g00001.1, FANhyb_icon18488037_s.1.g00001.1, FANhyb_icon18494985_r.1.g00001.1, FANhyb_icon18501863_s.1.g00002.1, FANhyb_icon18506415_s.1.g00001.1, FANhyb_icon18508075_o.1.g00001.1, FANhyb_icon18515587_s.1.g00001.1, FANhyb_icon18518597_o.1.g00001.1, FANhyb_icon18524093_o.1.g00001.1, FANhyb_icon18525027_s.1.g00001.1,
FANhyb_icon18525227_o.1.g00001.1, FANhyb_icon18527015_o.1.g00001.1, FANhyb_icon18527085_o.1.g00001.1, FANhyb_icon18570335_r.1.g00001.1, FANhyb_icon18574299_s.1.g00001.1, FANhyb_icon18592457_s.1.g00001.1, FANhyb_icon18605129_s.1.g00001.1, FANhyb_icon18615717_o.1.g00002.1, FANhyb_icon18624239_s.1.g00001.1, FANhyb_icon18646427_s.1.g00001.1, FANhyb_icon18649935_s.1.g00001.1, FANhyb_icon18652181_o.1.g00001.1, FANhyb_icon18653003_r.1.g00001.1, FANhyb_icon18658169_s.1.g00001.1, FANhyb_icon18658893_s.1.g00001.1, FANhyb_icon18659031_o.1.g00001.1, FANhyb_icon18660369_s.1.g00001.1, FANhyb_icon18669175_o.1.g00001.1, FANhyb_icon18678503_s.1.g00001.1, FANhyb_icon18681953_r.1.g00001.1, FANhyb_icon18683559_s.1.g00001.1, FANhyb_icon18684713_s.1.g00001.1, FANhyb_icon18686081_s.1.g00001.1, FANhyb_icon18692261_s.1.g00001.1, FANhyb_icon18694845_o.1.g00001.1,
FANhyb_icon18695523_r.1.g00001.1, FANhyb_icon18701295_o.1.g00001.1, FANhyb_icon18701317_s.1.g00001.1, FANhyb_icon18708069_s.1.g00001.1, FANhyb_icon18718861_s.1.g00001.1, FANhyb_icon18734897_o.1.g00001.1, FANhyb_icon18739561_s.1.g00001.1, FANhyb_icon18756239_s.1.g00001.1, FANhyb_icon18759625_o.1.g00001.1, FANhyb_icon18764067_r.1.g00001.1, FANhyb_icon18766843_o.1.g00001.1, FANhyb_icon18785497_r.1.g00001.1, FANhyb_icon18799169_o.1.g00002.1, FANhyb_icon18823673_o.1.g00001.1, FANhyb_icon18824117_s.1.g00001.1, FANhyb_icon18824955_o.1.g00001.1, FANhyb_icon18827195_o.1.g00001.1, FANhyb_icon18858231_s.1.g00001.1, FANhyb_icon18858477_o.1.g00001.1, FANhyb_icon18862373_s.1.g00001.1, FANhyb_icon18865113_o.1.g00001.1, FANhyb_icon18871105_r.1.g00001.1, FANhyb_icon18874735_s.1.g00001.1, FANhyb_icon18878081_s.1.g00001.1, FANhyb_icon18883807_s.1.g00001.1,
FANhyb_icon18893305_s.1.g00001.1, FANhyb_icon18933365_o.1.g00001.1, FANhyb_icon18934657_s.1.g00001.1, FANhyb_icon18938675_s.1.g00001.1, FANhyb_icon18951161_s.1.g00001.1, FANhyb_icon18955871_o.1.g00001.1, FANhyb_icon18956613_s.1.g00001.1, FANhyb_icon18956835_s.1.g00001.1, FANhyb_icon18959393_s.1.g00001.1, FANhyb_icon18962211_s.1.g00001.1, FANhyb_icon18978361_s.1.g00001.1, FANhyb_icon18980991_s.1.g00001.1, FANhyb_icon18988299_s.1.g00001.1, FANhyb_icon18990619_o.1.g00001.1, FANhyb_icon18993395_o.1.g00001.1, FANhyb_icon18995685_o.1.g00001.1, FANhyb_icon18999749_o.1.g00001.1, FANhyb_icon19000087_r.1.g00001.1, FANhyb_icon19010091_o.1.g00001.1, FANhyb_icon19014429_s.1.g00001.1, FANhyb_icon19017859_s.1.g00001.1, FANhyb_icon19019029_r.1.g00001.1, FANhyb_icon19027257_s.1.g00001.1, FANhyb_icon19038045_r.1.g00001.1, FANhyb_icon19041851_s.1.g00001.1,
FANhyb_icon19059533_s.1.g00001.1, FANhyb_icon19064819_s.1.g00001.1, FANhyb_icon19068979_r.1.g00001.1, FANhyb_icon19071539_o.1.g00001.1, FANhyb_icon19074221_r.1.g00001.1, FANhyb_icon19075387_o.1.g00001.1, FANhyb_icon19081403_o.1.g00001.1, FANhyb_icon19089327_o.1.g00001.1, FANhyb_icon19101761_s.1.g00001.1, FANhyb_icon19112565_s.1.g00001.1, FANhyb_icon19112951_o.1.g00001.1, FANhyb_icon19156521_o.1.g00001.1, FANhyb_icon19161319_o.1.g00001.1, FANhyb_icon19165443_s.1.g00001.1, FANhyb_icon19169355_s.1.g00001.1, FANhyb_icon19171367_o.1.g00001.1, FANhyb_icon19173883_s.1.g00001.1, FANhyb_icon19182953_s.1.g00001.1, FANhyb_icon19185231_o.1.g00001.1, FANhyb_icon19202479_o.1.g00001.1, FANhyb_icon19205573_s.1.g00001.1, FANhyb_icon19206001_s.1.g00001.1, FANhyb_icon19209437_o.1.g00001.1, FANhyb_icon19212425_s.1.g00001.1, FANhyb_icon19224691_o.1.g00001.1,
FANhyb_icon19228269_o.1.g00001.1, FANhyb_icon19230559_o.1.g00001.1, FANhyb_icon19231295_s.1.g00001.1, FANhyb_icon19232519_o.1.g00001.1, FANhyb_icon19236083_r.1.g00001.1, FANhyb_icon19236909_r.1.g00001.1, FANhyb_icon19248307_r.1.g00001.1, FANhyb_icon19261395_o.1.g00001.1, FANhyb_icon19272073_s.1.g00001.1, FANhyb_icon19283781_s.1.g00001.1, FANhyb_icon19292025_s.1.g00001.1, FANhyb_icon19312373_o.1.g00001.1, FANhyb_icon19321259_s.1.g00001.1, FANhyb_icon19322607_o.1.g00001.1, FANhyb_icon19322607_o.1.g00002.1, FANhyb_icon19346305_o.1.g00001.1, FANhyb_icon19359813_s.1.g00001.1, FANhyb_icon19387825_s.1.g00001.1, FANhyb_icon19416925_s.1.g00001.1, FANhyb_icon19423667_s.1.g00001.1, FANhyb_icon19424797_s.1.g00001.1, FANhyb_icon19425839_s.1.g00001.1, FANhyb_icon19431935_s.1.g00001.1, FANhyb_icon19449949_s.1.g00001.1, FANhyb_icon19456227_s.1.g00001.1,
FANhyb_icon19458749_s.1.g00001.1, FANhyb_icon19464285_s.1.g00001.1, FANhyb_icon19466103_s.1.g00001.1, FANhyb_icon19480219_s.1.g00001.1, FANhyb_icon19486531_s.1.g00001.1, FANhyb_icon19502767_s.1.g00001.1, FANhyb_icon19507465_s.1.g00001.1, FANhyb_icon19511043_s.1.g00001.1, FANhyb_icon19530939_s.1.g00001.1, FANhyb_icon19563513_s.1.g00001.1, FANhyb_icon19578759_s.1.g00001.1, FANhyb_icon19585509_s.1.g00001.1, FANhyb_icon19587177_s.1.g00001.1, FANhyb_icon19593311_s.1.g00001.1, FANhyb_icon19641255_s.1.g00001.1, FANhyb_icon19643859_s.1.g00001.1, FANhyb_icon19644305_s.1.g00001.1, FANhyb_icon19644479_s.1.g00001.1, FANhyb_icon19649925_s.1.g00001.1, FANhyb_icon19650855_s.1.g00001.1, FANhyb_icon19651671_s.1.g00001.1, FANhyb_icon19656107_s.1.g00001.1, FANhyb_icon19686361_s.1.g00001.1, FANhyb_icon19708343_s.1.g00001.1, FANhyb_icon19711709_s.1.g00001.1,
FANhyb_icon19721363_s.1.g00001.1, FANhyb_icon19722287_s.1.g00001.1, FANhyb_icon19730153_s.1.g00001.1, FANhyb_icon19735815_s.1.g00001.1, FANhyb_icon19741655_s.1.g00001.1, FANhyb_icon19750895_s.1.g00001.1, FANhyb_icon19752781_s.1.g00001.1, FANhyb_icon19754489_s.1.g00001.1, FANhyb_icon19773383_s.1.g00001.1, FANhyb_icon19773457_s.1.g00001.1, FANhyb_icon19774319_s.1.g00001.1, FANhyb_icon19778603_s.1.g00001.1, FANhyb_icon19783517_s.1.g00001.1, FANhyb_icon19788725_s.1.g00001.1, FANhyb_icon19792307_s.1.g00001.1, FANhyb_icon19792711_s.1.g00001.1, FANhyb_icon19813091_s.1.g00001.1, FANhyb_icon19815259_s.1.g00001.1, FANhyb_icon19822021_s.1.g00001.1, FANhyb_icon19825719_s.1.g00001.1, FANhyb_icon19827123_s.1.g00001.1, FANhyb_icon19828183_s.1.g00001.1, FANhyb_icon19855403_s.1.g00001.1, FANhyb_icon19857927_s.1.g00001.1, FANhyb_icon19870881_s.1.g00001.1,
FANhyb_icon19873559_s.1.g00001.1, FANhyb_icon19874003_s.1.g00001.1, FANhyb_icon19875949_s.1.g00001.1, FANhyb_icon19886161_s.1.g00001.1, FANhyb_icon19886777_s.1.g00001.1, FANhyb_icon19890303_s.1.g00001.1, FANhyb_icon19897093_s.1.g00001.1, FANhyb_icon19897185_s.1.g00001.1, FANhyb_icon19898827_s.1.g00001.1, FANhyb_icon19900063_s.1.g00001.1, FANhyb_icon19900065_s.1.g00001.1, FANhyb_icon19905005_s.1.g00001.1, FANhyb_icon19911167_s.1.g00001.1, FANhyb_icon19930303_s.1.g00001.1, FANhyb_icon19932047_s.1.g00001.1, FANhyb_icon19932383_s.1.g00001.1, FANhyb_icon19934041_s.1.g00001.1, FANhyb_icon19939231_s.1.g00001.1, FANhyb_icon19942091_s.1.g00001.1, FANhyb_icon19942655_s.1.g00001.1, FANhyb_icon19942867_s.1.g00001.1, FANhyb_icon19946195_s.1.g00001.1, FANhyb_icon19947017_s.1.g00001.1, FANhyb_icon19951051_s.1.g00001.1, FANhyb_icon19954977_s.1.g00001.1,
FANhyb_icon19964227_s.1.g00001.1, FANhyb_icon19969303_s.1.g00001.1, FANhyb_icon19984553_s.1.g00001.1, FANhyb_icon19986405_s.1.g00001.1, FANhyb_icon19992207_s.1.g00001.1, FANhyb_icon19995579_s.1.g00001.1, FANhyb_icon20007557_s.1.g00001.1, FANhyb_icon20011687_s.1.g00001.1, FANhyb_icon20011689_s.1.g00001.1, FANhyb_icon20018081_s.1.g00001.1, FANhyb_icon20018349_s.1.g00001.1, FANhyb_icon20018991_s.1.g00001.1, FANhyb_icon20021969_s.1.g00001.1, FANhyb_icon20026913_s.1.g00001.1, FANhyb_icon20027521_s.1.g00001.1, FANhyb_icon20034635_s.1.g00002.1, FANhyb_icon20059295_s.1.g00001.1, FANhyb_icon20069849_s.1.g00001.1, FANhyb_icon20070007_s.1.g00001.1, FANhyb_icon20077927_s.1.g00001.1, FANhyb_icon20078847_s.1.g00001.1, FANhyb_icon20080633_s.1.g00001.1, FANhyb_icon20089955_s.1.g00001.1, FANhyb_icon20095649_s.1.g00001.1, FANhyb_icon20121253_s.1.g00001.1,
FANhyb_icon20126689_s.1.g00001.1, FANhyb_icon20127583_s.1.g00001.1, FANhyb_icon20132849_s.1.g00001.1, FANhyb_icon20138697_s.1.g00001.1, FANhyb_icon20150611_s.1.g00001.1, FANhyb_icon20162693_s.1.g00001.1, FANhyb_icon20175769_s.1.g00001.1, FANhyb_icon20176549_s.1.g00001.1, FANhyb_icon20190673_s.1.g00001.1, FANhyb_icon20193367_s.1.g00001.1, FANhyb_icon20198121_s.1.g00001.1, FANhyb_icon20203951_s.1.g00001.1, FANhyb_icon20219497_s.1.g00001.1, FANhyb_icon20235835_s.1.g00001.1, FANhyb_icon20245307_s.1.g00001.1, FANhyb_icon20246613_s.1.g00001.1, FANhyb_icon20251393_s.1.g00001.1, FANhyb_icon20289989_s.1.g00001.1, FANhyb_icon20294425_s.1.g00002.1, FANhyb_icon20297271_s.1.g00001.1, FANhyb_icon20308447_s.1.g00001.1, FANhyb_icon20322779_s.1.g00001.1, FANhyb_icon20348157_s.1.g00001.1, FANhyb_icon20360997_s.1.g00001.1, FANhyb_icon20364599_s.1.g00001.1,
FANhyb_icon20366531_s.1.g00001.1, FANhyb_icon20379969_s.1.g00001.1, FANhyb_icon20381311_s.1.g00001.1, FANhyb_icon20390783_s.1.g00001.1, FANhyb_icon20391887_s.1.g00001.1, FANhyb_icon20399271_s.1.g00001.1, FANhyb_icon20407369_s.1.g00001.1, FANhyb_icon20415763_s.1.g00001.1, FANhyb_icon20430553_s.1.g00001.1, FANhyb_icon20440521_s.1.g00001.1, FANhyb_icon20491681_s.1.g00001.1, FANhyb_icon20538854_s.1.g00001.1, FANhyb_icon20545122_s.1.g00001.1, FANhyb_icon20553864_s.1.g00001.1, FANhyb_icon20565356_s.1.g00001.1, FANhyb_icon20602174_s.1.g00001.1, FANhyb_icon20614966_s.1.g00001.1, FANhyb_icon20615966_s.1.g00001.1, FANhyb_icon20618296_s.1.g00001.1, FANhyb_icon20626406_s.1.g00001.1, FANhyb_icon20637044_s.1.g00001.1, FANhyb_icon20650338_s.1.g00001.1, FANhyb_icon20651298_s.1.g00001.1, FANhyb_icon20653666_s.1.g00001.1, FANhyb_icon20675638_s.1.g00001.1,
FANhyb_iscf00002102_o.1.g00001.1, FANhyb_iscf00008301_s.1.g00001.1, FANhyb_iscf00009591_2_s.1.g00001.1, FANhyb_iscf00012217_s.1.g00001.1, FANhyb_iscf00016347_2_s.1.g00001.1, FANhyb_iscf00020152_r.1.g00001.1, FANhyb_iscf00029127_s.1.g00001.1, FANhyb_iscf00046799_s.1.g00001.1, FANhyb_iscf00050316_s.1.g00001.1, FANhyb_iscf00053007_s.1.g00001.1, FANhyb_iscf00060740_s.1.g00001.1, FANhyb_iscf00061202_s.1.g00001.1, FANhyb_iscf00071570_o.1.g00001.1, FANhyb_iscf00075970_r.1.g00001.1, FANhyb_iscf00086858_2_s.1.g00001.1, FANhyb_iscf00087511_1_r.1.g00001.1, FANhyb_iscf00092043_1_s.1.g00001.1, FANhyb_iscf00093598_o.1.g00001.1, FANhyb_iscf00111637_s.1.g00001.1, FANhyb_iscf00111815_s.1.g00001.1, FANhyb_iscf00115498_s.1.g00001.1, FANhyb_iscf00124619_s.1.g00001.1, FANhyb_iscf00133614_s.1.g00001.1, FANhyb_iscf00153604_r.1.g00001.1, FANhyb_iscf00178858_s.1.g00001.1,
FANhyb_iscf00186071_1_r.1.g00001.1, FANhyb_iscf00186205_s.1.g00001.1, FANhyb_iscf00187510_1_s.1.g00001.1, FANhyb_iscf00205279_s.1.g00001.1, FANhyb_iscf00229341_s.1.g00001.1, FANhyb_iscf00231411_1_r.1.g00001.1, FANhyb_iscf00232445_3_s.1.g00001.1, FANhyb_iscf00244538_s.1.g00001.1, FANhyb_iscf00257401_s.1.g00001.1, FANhyb_iscf00273997_s.1.g00001.1, FANhyb_iscf00282973_s.1.g00001.1, FANhyb_iscf00294201_s.1.g00001.1, FANhyb_iscf00297226_s.1.g00001.1, FANhyb_iscf00306466_s.1.g00001.1, FANhyb_iscf00318315_s.1.g00001.1, FANhyb_iscf00336433_s.1.g00001.1, FANhyb_iscf00349432_s.1.g00001.1, FANhyb_iscf00351249_2_s.1.g00001.1, FANhyb_iscf00353659_s.1.g00001.1, FANhyb_iscf00373169_2_s.1.g00001.1, FANhyb_rscf00000001.1.g00042.1, FANhyb_rscf00000002.1.g00019.1, FANhyb_rscf00000002.1.g00030.1, FANhyb_rscf00000003.1.g00005.1, FANhyb_rscf00000003.1.g00015.1,
FANhyb_rscf00000004.1.g00023.1, FANhyb_rscf00000005.1.g00004.1, FANhyb_rscf00000006.1.g00015.1, FANhyb_rscf00000006.1.g00016.1, FANhyb_rscf00000007.1.g00041.1, FANhyb_rscf00000008.1.g00016.1, FANhyb_rscf00000008.1.g00051.1, FANhyb_rscf00000010.1.g00040.1, FANhyb_rscf00000011.1.g00008.1, FANhyb_rscf00000013.1.g00015.1, FANhyb_rscf00000013.1.g00027.1, FANhyb_rscf00000014.1.g00027.1, FANhyb_rscf00000015.1.g00017.1, FANhyb_rscf00000015.1.g00028.1, FANhyb_rscf00000016.1.g00022.1, FANhyb_rscf00000016.1.g00028.1, FANhyb_rscf00000016.1.g00033.1, FANhyb_rscf00000017.1.g00013.1, FANhyb_rscf00000017.1.g00034.1, FANhyb_rscf00000018.1.g00005.1, FANhyb_rscf00000019.1.g00002.1, FANhyb_rscf00000020.1.g00012.1, FANhyb_rscf00000020.1.g00016.1, FANhyb_rscf00000020.1.g00037.1, FANhyb_rscf00000020.1.g00038.1,
FANhyb_rscf00000021.1.g00012.1, FANhyb_rscf00000021.1.g00015.1, FANhyb_rscf00000021.1.g00016.1, FANhyb_rscf00000022.1.g00011.1, FANhyb_rscf00000023.1.g00019.1, FANhyb_rscf00000024.1.g00021.1, FANhyb_rscf00000025.1.g00001.1, FANhyb_rscf00000025.1.g00023.1, FANhyb_rscf00000025.1.g00031.1, FANhyb_rscf00000026.1.g00034.1, FANhyb_rscf00000026.1.g00035.1, FANhyb_rscf00000027.1.g00002.1, FANhyb_rscf00000027.1.g00023.1, FANhyb_rscf00000027.1.g00037.1, FANhyb_rscf00000027.1.g00038.1, FANhyb_rscf00000028.1.g00003.1, FANhyb_rscf00000028.1.g00016.1, FANhyb_rscf00000029.1.g00016.1, FANhyb_rscf00000030.1.g00006.1, FANhyb_rscf00000031.1.g00012.1, FANhyb_rscf00000031.1.g00025.1, FANhyb_rscf00000033.1.g00021.1, FANhyb_rscf00000035.1.g00006.1, FANhyb_rscf00000036.1.g00007.1, FANhyb_rscf00000038.1.g00001.1,
FANhyb_rscf00000039.1.g00009.1, FANhyb_rscf00000039.1.g00011.1, FANhyb_rscf00000040.1.g00025.1, FANhyb_rscf00000041.1.g00005.1, FANhyb_rscf00000041.1.g00007.1, FANhyb_rscf00000044.1.g00026.1, FANhyb_rscf00000045.1.g00027.1, FANhyb_rscf00000046.1.g00017.1, FANhyb_rscf00000048.1.g00002.1, FANhyb_rscf00000048.1.g00005.1, FANhyb_rscf00000049.1.g00004.1, FANhyb_rscf00000049.1.g00005.1, FANhyb_rscf00000049.1.g00018.1, FANhyb_rscf00000052.1.g00026.1, FANhyb_rscf00000053.1.g00020.1, FANhyb_rscf00000053.1.g00023.1, FANhyb_rscf00000054.1.g00009.1, FANhyb_rscf00000054.1.g00010.1, FANhyb_rscf00000054.1.g00022.1, FANhyb_rscf00000055.1.g00015.1, FANhyb_rscf00000058.1.g00002.1, FANhyb_rscf00000060.1.g00011.1, FANhyb_rscf00000060.1.g00020.1, FANhyb_rscf00000061.1.g00005.1, FANhyb_rscf00000062.1.g00005.1
